GMP biosynthesis in Candidatus Wolbachia massiliensis

Class: Purine metabolism. Proteins placed by automatic annotation (unreviewed entries).

Sub-pathway: GMP from XMP (L-Gln route)
Step 1 of 1: GMP synthase (glutamine-hydrolyzing) (EC 6.3.5.2). Genes: guaA (ID128_06150, A0A7L7YMN2)
  XMP + L-glutamine + ATP + H2O = GMP + L-glutamate + AMP + diphosphate + 2 H(+) [RHEA:11680]
